Ralstonia pseudosolanacearum Gazipur 5

Carbohydrate-active enzymes of this genome, by CAZy family (locus or protein name [GenBank protein]).
Taxonomy ID: 1310165
Lineage: cellular organisms; Bacteria; Pseudomonadati; Pseudomonadota; Betaproteobacteria; Burkholderiales; Burkholderiaceae; Ralstonia; Ralstonia solanacearum species complex
Glycoside Hydrolases (GH) in 44 proteins; GlycosylTransferases (GT) in 36 proteins; Polysaccharide Lyases (PL) in 2 proteins; Carbohydrate Esterases (CE) in 6 proteins; Carbohydrate-Binding Modules (CBM) in 12 proteins

GH3
  ACPWZ5_21690 [XRQ32004.1]
  ACPWZ5_23250 (NagZ) [XRQ29670.1]
GH5
  ACPWZ5_06035 [XRQ27396.1]
GH6+CBM2
  ACPWZ5_03735 (ChbA) [XRQ28479.1]
GH13
  ACPWZ5_05610 (TreS) [XRQ27323.1]
  ACPWZ5_05635 (TreY) [XRQ27328.1]
GH15
  ACPWZ5_25800 [XRQ30130.1]
GH18+CBM5
  ACPWZ5_05430 [XRQ27292.1]
GH23
  ACPWZ5_18135 [XRQ31970.1]
  ACPWZ5_13905 [XRQ31263.1]
  ACPWZ5_09170 [XRQ30398.1]
  ACPWZ5_11425 [XRQ30807.1]
  ACPWZ5_22785 [XRQ29583.1]
  ACPWZ5_21370 [XRQ29335.1]
GH23+CBM50
  ACPWZ5_09360 [XRQ30430.1]
GH24
  ACPWZ5_22340 [XRQ29506.1]
  ACPWZ5_07315 (fragment) [XRQ27629.1]
GH28
  ACPWZ5_02270 [XRQ28201.1]
  ACPWZ5_08335 [XRQ30247.1]
  ACPWZ5_02510 [XRQ28246.1]
GH31
  ACPWZ5_23335 [XRQ29683.1]
GH32
  ACPWZ5_00320 [XRQ27850.1]
GH37
  ACPWZ5_05420 (TreA) [XRQ27290.1]
GH73
  ACPWZ5_05080 (FlgJ) [XRQ27226.1]
GH77
  ACPWZ5_05630 (MalQ) [XRQ27327.1]
GH102
  ACPWZ5_14235 [XRQ31317.1]
GH103
  ACPWZ5_22565 (MltB) [XRQ29544.1]
  ACPWZ5_00550 [XRQ27893.1]
GH135
  ACPWZ5_06540 [XRQ27486.1]
GH166+CE21
  ACPWZ5_16100 [XRQ31658.1]
  ACPWZ5_11350 [XRQ30795.1]
GH186
  ACPWZ5_14400 [XRQ31350.1]
  ACPWZ5_05495 [XRQ27302.1]
  ACPWZ5_15220 [XRQ31944.1]
GH191
  ACPWZ5_11195 [XRQ31901.1]
GHnc
  ACPWZ5_00390 [XRQ27862.1]
  ACPWZ5_02470 [XRQ28238.1]
  ACPWZ5_14340 [XRQ31338.1]
GHnc+GH13
  ACPWZ5_05605 [XRQ27322.1]
GT2
  ACPWZ5_10985 [XRQ30725.1]
  ACPWZ5_10990 [XRQ30726.1]
  ACPWZ5_14405 (MdoH) [XRQ31351.1]
  ACPWZ5_04895 [XRQ27191.1]
  ACPWZ5_05000 [XRQ27210.1]
  ACPWZ5_21250 [XRQ29314.1]
  ACPWZ5_05370 (PgaC) [XRQ27281.1]
  ACPWZ5_19885 [XRQ29065.1]
  ACPWZ5_10995 [XRQ30727.1]
  ACPWZ5_24915 [XRQ29967.1]
  ACPWZ5_21260 [XRQ29316.1]
GT4
  ACPWZ5_10355 (fragment) [XRQ32064.1]
  ACPWZ5_01725 [XRQ28110.1]
  ACPWZ5_01705 [XRQ28106.1]
  ACPWZ5_11325 (PelF) [XRQ30790.1]
GT5
  ACPWZ5_05600 (GlgA) [XRQ27321.1]
GT9
  ACPWZ5_21280 (WaaC) [XRQ29319.1]
  ACPWZ5_20585 (WaaF) [XRQ29195.1]
  ACPWZ5_03470 (WaaC) [XRQ28432.1]
GT19
  ACPWZ5_25450 (LpxB) [XRQ30066.1]
GT20
  ACPWZ5_03000 (OtsA) [XRQ28342.1]
  ACPWZ5_01220 (OtsA) [XRQ28020.1]
GT28
  ACPWZ5_14055 (MurG) [XRQ31289.1]
GT30
  ACPWZ5_21285 (WaaA) [XRQ29320.1]
GT32
  ACPWZ5_04890 [XRQ27190.1]
GT51
  ACPWZ5_14770 [XRQ31416.1]
  ACPWZ5_13710 (MtgA) [XRQ31227.1]
GT83
  ACPWZ5_00750 [XRQ27931.1]
  ACPWZ5_24930 [XRQ29970.1]
GT104
  ACPWZ5_23260 (EarP) [XRQ29671.1]
GT119
  ACPWZ5_18005 (RodA) [XRQ28720.1]
  ACPWZ5_14060 (FtsW) [XRQ31290.1]
GT121
  ACPWZ5_20555 [XRQ29190.1]
  ACPWZ5_11000 [XRQ30728.1]
GT122
  ACPWZ5_21255 [XRQ29315.1]
GTnc
  ACPWZ5_04310 [XRQ27084.1]
PL3
  ACPWZ5_13705 [XRQ31226.1]
PLnc
  ACPWZ5_01720 [XRQ28109.1]
CE4
  ACPWZ5_10535 (PuuE) [XRQ30646.1]
CE4+GH153
  ACPWZ5_05375 (PgaB) [XRQ27282.1]
CE8
  ACPWZ5_06160 [XRQ27419.1]
CE11
  ACPWZ5_14020 (LpxC) [XRQ31282.1]
CBM32
  ACPWZ5_05410 [XRQ27288.1]
CBM48+GH13
  ACPWZ5_05615 (GlgB) [XRQ27324.1]
  ACPWZ5_05625 (TreZ) [XRQ27326.1]
  ACPWZ5_05620 (GlgX) [XRQ27325.1]
CBM50
  ACPWZ5_23295 [XRQ29675.1]
  ACPWZ5_18035 [XRQ28726.1]
  ACPWZ5_10675 (LysM) [XRQ30668.1]
  ACPWZ5_24320 [XRQ29858.1]
CBM63
  ACPWZ5_21935 [XRQ29440.1]